Organism: Persephonella marina EX-H1. Proteins placed by automatic annotation (unreviewed entries).

Member: gamma-glutamyltransferase (EC 2.3.2.2); glutathione gamma-glutamate hydrolase (EC 3.4.19.13). Genes: ggt (PERMA_0102, C0QT86)
  an N-terminal (5-L-glutamyl)-[peptide] + an alpha-amino acid = 5-L-glutamyl amino acid + an N-terminal L-alpha-aminoacyl-[peptide] [RHEA:23904]
  glutathione + H2O = L-cysteinylglycine + L-glutamate [RHEA:28807]
  an S-substituted glutathione + H2O = an S-substituted L-cysteinylglycine + L-glutamate [RHEA:59468]
Member: gamma-glutamyltransferase (EC 2.3.2.2); glutathione gamma-glutamate hydrolase (EC 3.4.19.13). Genes: PERMA_1251 (C0QQS8)
  an N-terminal (5-L-glutamyl)-[peptide] + an alpha-amino acid = 5-L-glutamyl amino acid + an N-terminal L-alpha-aminoacyl-[peptide] [RHEA:23904]
  an S-substituted glutathione + H2O = an S-substituted L-cysteinylglycine + L-glutamate [RHEA:59468]
  glutathione + H2O = L-cysteinylglycine + L-glutamate [RHEA:28807]

Pathway: glutathione metabolism (sulfur metabolism) in Persephonella marina EX-H1.
